Organism: Photobacterium aquimaris. Proteins placed by automatic annotation (unreviewed entries).

Sub-pathway: D-glycero-alpha-D-manno-heptose 7-phosphate and D-glycero-beta-D-manno-heptose 7-phosphate from sedoheptulose 7-phosphate
Step 1 of 1: D-sedoheptulose-7-phosphate isomerase (EC 5.3.1.28). Genes: diaA (PAQU9191_02492, A0A1Y6KYR1), gmhA (PAQU9191_02407, A0A1Y6L151)
  2 D-sedoheptulose 7-phosphate = D-glycero-alpha-D-manno-heptose 7-phosphate + D-glycero-beta-D-manno-heptose 7-phosphate [RHEA:27489]

Pathway: D-glycero-D-manno-heptose 7-phosphate biosynthesis (carbohydrate biosynthesis) in Photobacterium aquimaris.
